Organism: Cognatishimia activa ECT2AJA-044, genome GCF_017798205.1 (Alphaproteobacteria); 1 of 6 orthologous groups of one pathway present.

- RnfB, Na+-translocating ferredoxin:NAD+ oxidoreductase RNF, RnfB subunit (COG2878; EC 7.2.1.2): HZ995_RS04965 (WP_209357567.1, 434 aa)
Not found in this genome: RnfA (COG4657), RnfC (COG4656), RnfD (COG4658), RnfE (COG4660), RnfG (COG4659)

Pathway or system: Na+-translocating Fd:NADH oxidoreductase.
